A KEGG organism pathway
Organism: Bipolaris oryzae (Eukaryotes > Fungi > Ascomycetes > Dothideomycetes)
Projected from a reference pathway through KEGG orthologs, so not all of it need apply to this organism.

Reaction sequence 1 (genes listed for only part of it):
1) Glycine + NAD+ => ADP-5-ethyl-4-methylthiazole-2-carboxylate. NAD+ + Glycine + [Protein]-L-cysteine <=> ADP-5-ethyl-4-methylthiazole-2-carboxylate + Nicotinamide + [Protein]-dehydroalanine + 3 H2O (R10685, EC 2.4.2.60). Catalysed by cysteine-dependent adenosine diphosphate thiazole synthase: COCMIDRAFT_30031.
2) ADP-5-ethyl-4-methylthiazole-2-carboxylate => 2-(2-Carboxy-4-methylthiazol-5-yl)ethyl phosphate. Reaction R10711. No gene is listed for this step.
3) New starting compound: Pyridoxal phosphate => 4-Amino-2-methyl-5-(phosphooxymethyl)pyrimidine. Pyridoxal phosphate + L-Histidine <=> 4-Amino-2-methyl-5-(phosphooxymethyl)pyrimidine (R10686). Catalysed by pyrimidine precursor biosynthesis enzyme: COCMIDRAFT_109183.
4) 4-Amino-2-methyl-5-(phosphooxymethyl)pyrimidine => 4-Amino-5-hydroxymethyl-2-methylpyrimidine diphosphate. Reaction R04509. No gene is listed for this step.
5) 4-Amino-5-hydroxymethyl-2-methylpyrimidine diphosphate + 2-(2-Carboxy-4-methylthiazol-5-yl)ethyl phosphate => Thiamin monophosphate. 4-Amino-5-hydroxymethyl-2-methylpyrimidine diphosphate + 2-(2-Carboxy-4-methylthiazol-5-yl)ethyl phosphate <=> Thiamin monophosphate + Diphosphate + CO2 (R10712, EC 2.5.1.3). Catalysed by thiamine-phosphate diphosphorylase / hydroxyethylthiazole kinase: COCMIDRAFT_29978.
6) Thiamin monophosphate => Thiamine. Thiamin monophosphate + H2O <=> Thiamine + Orthophosphate (R02135, EC 3.1.3.1, 3.1.3.100, 3.1.3.2). Catalysed by alkaline phosphatase: COCMIDRAFT_25225, COCMIDRAFT_36856; acid phosphatase: COCMIDRAFT_22328, COCMIDRAFT_24302, COCMIDRAFT_26658, COCMIDRAFT_84572, COCMIDRAFT_92544; low molecular weight phosphotyrosine protein phosphatase: COCMIDRAFT_28448; thiamine phosphate phosphatase / amino-HMP aminohydrolase: COCMIDRAFT_40310.
7) Thiamine => Thiamin diphosphate. ATP + Thiamine <=> AMP + Thiamin diphosphate (R00619, EC 2.7.6.2). Catalysed by thiamine pyrophosphokinase: COCMIDRAFT_104266.

Further reactions:
* 5-(2-Hydroxyethyl)-4-methylthiazole => 4-Methyl-5-(2-phosphooxyethyl)thiazole. ATP + 5-(2-Hydroxyethyl)-4-methylthiazole <=> ADP + 4-Methyl-5-(2-phosphooxyethyl)thiazole (R04448, EC 2.7.1.50). Catalysed by thiamine-phosphate diphosphorylase / hydroxyethylthiazole kinase: COCMIDRAFT_29978.
* 4-Amino-5-hydroxymethyl-2-methylpyrimidine diphosphate + 4-Methyl-5-(2-phosphooxyethyl)thiazole => Thiamin monophosphate. 4-Amino-5-hydroxymethyl-2-methylpyrimidine diphosphate + 4-Methyl-5-(2-phosphooxyethyl)thiazole <=> Diphosphate + Thiamin monophosphate (R03223, EC 2.5.1.3). Catalysed by thiamine-phosphate diphosphorylase / hydroxyethylthiazole kinase: COCMIDRAFT_29978.
* Thiamin diphosphate => Thiamin triphosphate. Thiamin diphosphate + ADP <=> Thiamin triphosphate + AMP (R11319, EC 2.7.4.3). Catalysed by adenylate kinase: COCMIDRAFT_30351.
* 4-Amino-5-aminomethyl-2-methylpyrimidine => 4-Amino-5-hydroxymethyl-2-methylpyrimidine. 4-Amino-5-aminomethyl-2-methylpyrimidine + H2O <=> 4-Amino-5-hydroxymethyl-2-methylpyrimidine + Ammonia (R09993, EC 3.5.99.-). Catalysed by thiamine phosphate phosphatase / amino-HMP aminohydrolase: COCMIDRAFT_40310.
* [Enzyme]-cysteine + L-Cysteine => [Enzyme]-S-sulfanylcysteine. [Enzyme]-cysteine + L-Cysteine <=> [Enzyme]-S-sulfanylcysteine + L-Alanine (R07460, EC 2.8.1.7). Catalysed by cysteine desulfurase: COCMIDRAFT_80282.

This pathway is Thiamine metabolism - Bipolaris oryzae.
KEGG pathway bor00730
Class: Metabolism > Metabolism of cofactors and vitamins
